Acetyl-CoA biosynthesis in Blastococcus aurantiacus

Class: Metabolic intermediate biosynthesis. Proteins placed by automatic annotation (unreviewed entries).

Sub-pathway: acetyl-CoA from acetate
Step 1 of 2: acetate kinase (EC 2.7.2.1). Genes: ackA (SAMN05660662_0665, A0A1G7HK39)
  acetate + ATP = acetyl phosphate + ADP [RHEA:11352]
